Na+-translocating NADH dehydrogenase in Akkermansiaceae bacterium AJA081-3

Genome GCA_017798145.1 (Verrucomicrobiota); 1 of 7 orthologous groups present.

- NqrB, Na+-transporting NADH:ubiquinone oxidoreductase, subunit NqrB (COG1805; EC 7.2.1.1): HZ994_08085 (QTN32290.1, 892 aa)
  a ubiquinone + n Na(+)(in) + NADH + H(+) = a ubiquinol + n Na(+)(out) + NAD(+)
Not found in this genome: NqrA (COG1726), NqrC (COG2869), NqrD (COG1347), NqrE (COG2209), NqrF (COG2871), NqrM (COG2991)
